Organism: Rattus norvegicus (translated from human by orthology)

Regulation collected from pathway and interaction resources:
A6JJR8 acts on [this gene product] [PhosphoSite; PMID 29176575]
Amelx (Amelogenin, X isoform) acts on [this gene product] [connectomeDB2020; PMID 17708745]
Fbxo27 inhibits [this gene product] [SIGNOR; PMID 28743755]
A0A0G2JSI8 regulates transcription of [this gene product] [HTRIdb; PMID 20610535]

Target: Lamp2
Identifier: A0A8I6AHB3